# RNA biosynthesis > transcriptional regulation > transcription factor (E2F)

Organism: Cucumis sativus L.
Source: MapMan bin assignment (PLAZA 5.0)

Genes assigned to this bin (5):
CsaV3_6G038510, CsaV3_6G041000, CsaV3_1G008200, CsaV3_2G029450, CsaV3_1G001850

Identifier: 15.5.10
Parent bin: RNA biosynthesis > transcriptional regulation
